# Thhalv10004979m.g targets (part 2 of 2)

Organism: Eutrema salsugineum
Source: PlantRegMap
Method: promoter motif matches that lie in conserved elements or pass the FunTFBS conservation filter

Targets with a motif in a conserved element, continued:
Thhalv10026645m.g, Thhalv10019904m.g, Thhalv10018802m.g, Thhalv10001514m.g, Thhalv10004873m.g, Thhalv10017892m.g, Thhalv10018358m.g, Thhalv10024425m.g, Thhalv10015798m.g, Thhalv10028631m.g, Thhalv10019447m.g, Thhalv10025456m.g, Thhalv10016415m.g, Thhalv10020955m.g, Thhalv10017176m.g, Thhalv10012516m.g, Thhalv10022204m.g, Thhalv10025603m.g, Thhalv10001455m.g, Thhalv10006040m.g, Thhalv10019495m.g, Thhalv10007273m.g, Thhalv10026434m.g, Thhalv10013615m.g, Thhalv10001274m.g,
Thhalv10014031m.g, Thhalv10024580m.g, Thhalv10001456m.g, Thhalv10025472m.g, Thhalv10011537m.g, Thhalv10019166m.g, Thhalv10028986m.g, Thhalv10015755m.g, Thhalv10025193m.g, Thhalv10019028m.g, Thhalv10000627m.g, Thhalv10012957m.g, Thhalv10001175m.g, Thhalv10002777m.g, Thhalv10027521m.g, Thhalv10004693m.g, Thhalv10028515m.g, Thhalv10008907m.g, Thhalv10006826m.g, Thhalv10014687m.g, Thhalv10006495m.g, Thhalv10022038m.g, Thhalv10008738m.g, Thhalv10028470m.g, Thhalv10024179m.g,
Thhalv10020138m.g, Thhalv10018377m.g, Thhalv10018950m.g, Thhalv10003647m.g, Thhalv10027131m.g, Thhalv10004703m.g, Thhalv10021284m.g, Thhalv10001825m.g, Thhalv10011162m.g, Thhalv10004626m.g, Thhalv10010237m.g, Thhalv10013731m.g, Thhalv10023841m.g, Thhalv10009489m.g, Thhalv10013990m.g, Thhalv10008801m.g, Thhalv10014677m.g, Thhalv10022749m.g, Thhalv10012633m.g, Thhalv10019788m.g, Thhalv10027951m.g, Thhalv10011000m.g, Thhalv10000084m.g, Thhalv10016711m.g, Thhalv10006954m.g,
Thhalv10003838m.g, Thhalv10003153m.g, Thhalv10019906m.g, Thhalv10021810m.g, Thhalv10000252m.g, Thhalv10007705m.g, Thhalv10026375m.g, Thhalv10016442m.g, Thhalv10022018m.g, Thhalv10021715m.g, Thhalv10021804m.g, Thhalv10027555m.g, Thhalv10001634m.g, Thhalv10011650m.g, Thhalv10015335m.g, Thhalv10018890m.g, Thhalv10018115m.g, Thhalv10006244m.g, Thhalv10028993m.g, Thhalv10024374m.g, Thhalv10004006m.g, Thhalv10019965m.g, Thhalv10001293m.g, Thhalv10021218m.g, Thhalv10006239m.g,
Thhalv10024961m.g, Thhalv10012552m.g, Thhalv10007790m.g, Thhalv10028740m.g, Thhalv10018709m.g, Thhalv10003206m.g, Thhalv10008537m.g, Thhalv10017068m.g, Thhalv10006642m.g, Thhalv10026389m.g, Thhalv10020772m.g, Thhalv10006334m.g, Thhalv10027845m.g, Thhalv10013543m.g, Thhalv10026193m.g, Thhalv10006601m.g, Thhalv10002594m.g, Thhalv10023520m.g, Thhalv10010065m.g, Thhalv10028426m.g, Thhalv10009402m.g, Thhalv10016545m.g, Thhalv10022542m.g, Thhalv10022084m.g, Thhalv10020690m.g,
Thhalv10016134m.g, Thhalv10004358m.g, Thhalv10007966m.g, Thhalv10015733m.g, Thhalv10019201m.g, Thhalv10012806m.g, Thhalv10000163m.g, Thhalv10028911m.g, Thhalv10023704m.g, Thhalv10012355m.g, Thhalv10014193m.g, Thhalv10025477m.g, Thhalv10013418m.g, Thhalv10001957m.g, Thhalv10026477m.g, Thhalv10014813m.g, Thhalv10007716m.g, Thhalv10016293m.g, Thhalv10018241m.g, Thhalv10024148m.g, Thhalv10015399m.g, Thhalv10005259m.g, Thhalv10013440m.g, Thhalv10000058m.g, Thhalv10018969m.g,
Thhalv10002579m.g, Thhalv10013935m.g, Thhalv10003672m.g, Thhalv10008043m.g, Thhalv10028706m.g, Thhalv10023843m.g, Thhalv10019792m.g, Thhalv10000968m.g, Thhalv10011644m.g, Thhalv10012711m.g, Thhalv10017088m.g, Thhalv10013571m.g, Thhalv10013058m.g, Thhalv10010874m.g, Thhalv10028221m.g, Thhalv10010221m.g, Thhalv10009917m.g, Thhalv10016489m.g, Thhalv10026538m.g, Thhalv10014692m.g, Thhalv10008200m.g, Thhalv10025662m.g, Thhalv10015811m.g, Thhalv10017639m.g, Thhalv10020937m.g,
Thhalv10018216m.g, Thhalv10000369m.g, Thhalv10023718m.g, Thhalv10013969m.g, Thhalv10022271m.g, Thhalv10027281m.g, Thhalv10029529m.g, Thhalv10009812m.g, Thhalv10025800m.g, Thhalv10006358m.g, Thhalv10028537m.g, Thhalv10026328m.g, Thhalv10010192m.g, Thhalv10002001m.g, Thhalv10019620m.g, Thhalv10005022m.g, Thhalv10015746m.g, Thhalv10026058m.g, Thhalv10010779m.g, Thhalv10012251m.g, Thhalv10026162m.g, Thhalv10004003m.g, Thhalv10016181m.g, Thhalv10028915m.g, Thhalv10028639m.g,
Thhalv10002495m.g, Thhalv10013098m.g, Thhalv10025731m.g, Thhalv10024847m.g, Thhalv10006969m.g, Thhalv10013114m.g, Thhalv10015861m.g, Thhalv10000907m.g, Thhalv10021233m.g, Thhalv10020825m.g, Thhalv10009825m.g, Thhalv10002315m.g, Thhalv10027262m.g, Thhalv10001290m.g, Thhalv10017298m.g, Thhalv10021246m.g, Thhalv10002120m.g, Thhalv10005272m.g, Thhalv10015110m.g, Thhalv10025553m.g, Thhalv10001462m.g, Thhalv10010170m.g, Thhalv10000050m.g, Thhalv10007232m.g, Thhalv10000394m.g,
Thhalv10008138m.g, Thhalv10014914m.g, Thhalv10006216m.g, Thhalv10027542m.g, Thhalv10006776m.g, Thhalv10009443m.g, Thhalv10015982m.g, Thhalv10019930m.g, Thhalv10008595m.g, Thhalv10007582m.g, Thhalv10016099m.g, Thhalv10004208m.g, Thhalv10019875m.g, Thhalv10021298m.g, Thhalv10001415m.g, Thhalv10019840m.g, Thhalv10028542m.g, Thhalv10027549m.g, Thhalv10016481m.g, Thhalv10009195m.g, Thhalv10024200m.g, Thhalv10001749m.g, Thhalv10022353m.g, Thhalv10011534m.g, Thhalv10010581m.g,
Thhalv10027356m.g, Thhalv10011065m.g, Thhalv10006361m.g, Thhalv10021731m.g, Thhalv10004522m.g, Thhalv10012679m.g, Thhalv10008930m.g, Thhalv10000326m.g, Thhalv10005971m.g, Thhalv10023043m.g, Thhalv10011482m.g, Thhalv10016518m.g, Thhalv10009744m.g, Thhalv10001019m.g, Thhalv10021697m.g, Thhalv10029082m.g, Thhalv10010349m.g, Thhalv10025344m.g, Thhalv10000051m.g, Thhalv10025266m.g, Thhalv10025479m.g, Thhalv10004676m.g, Thhalv10014773m.g, Thhalv10019531m.g, Thhalv10018260m.g,
Thhalv10017542m.g, Thhalv10026791m.g, Thhalv10014392m.g, Thhalv10010982m.g, Thhalv10008196m.g, Thhalv10021264m.g, Thhalv10013478m.g, Thhalv10012831m.g, Thhalv10003869m.g, Thhalv10015136m.g, Thhalv10007545m.g, Thhalv10019881m.g, Thhalv10010127m.g, Thhalv10021345m.g, Thhalv10015550m.g, Thhalv10011551m.g, Thhalv10026144m.g, Thhalv10008133m.g, Thhalv10005830m.g, Thhalv10016322m.g, Thhalv10017137m.g, Thhalv10014256m.g, Thhalv10006496m.g, Thhalv10009178m.g, Thhalv10017025m.g,
Thhalv10009143m.g, Thhalv10013671m.g, Thhalv10021734m.g, Thhalv10026968m.g, Thhalv10015234m.g, Thhalv10026581m.g, Thhalv10023539m.g, Thhalv10019410m.g, Thhalv10016170m.g, Thhalv10013757m.g, Thhalv10018951m.g, Thhalv10021023m.g, Thhalv10008437m.g, Thhalv10015965m.g, Thhalv10006747m.g, Thhalv10022709m.g, Thhalv10007517m.g, Thhalv10009631m.g, Thhalv10027657m.g, Thhalv10013168m.g, Thhalv10001303m.g, Thhalv10020243m.g, Thhalv10006160m.g, Thhalv10022350m.g, Thhalv10006712m.g,
Thhalv10020482m.g, Thhalv10018312m.g, Thhalv10027454m.g, Thhalv10018360m.g, Thhalv10001527m.g, Thhalv10024429m.g, Thhalv10014933m.g, Thhalv10021117m.g, Thhalv10002647m.g, Thhalv10026503m.g, Thhalv10029315m.g, Thhalv10000137m.g, Thhalv10026969m.g, Thhalv10021226m.g, Thhalv10016810m.g, Thhalv10012522m.g, Thhalv10001283m.g, Thhalv10004844m.g, Thhalv10013921m.g, Thhalv10024542m.g, Thhalv10008264m.g, Thhalv10025966m.g, Thhalv10010981m.g, Thhalv10021941m.g, Thhalv10026572m.g,
Thhalv10015122m.g, Thhalv10003290m.g, Thhalv10025092m.g, Thhalv10016575m.g, Thhalv10009325m.g, Thhalv10006786m.g, Thhalv10022286m.g, Thhalv10012451m.g, Thhalv10001971m.g, Thhalv10024959m.g, Thhalv10013321m.g, Thhalv10002616m.g, Thhalv10023872m.g, Thhalv10014592m.g, Thhalv10000568m.g, Thhalv10022322m.g, Thhalv10025816m.g, Thhalv10001155m.g, Thhalv10024449m.g, Thhalv10026472m.g, Thhalv10015647m.g, Thhalv10025694m.g, Thhalv10012891m.g, Thhalv10017218m.g, Thhalv10012562m.g,
Thhalv10003595m.g, Thhalv10014789m.g, Thhalv10023125m.g, Thhalv10020535m.g, Thhalv10005255m.g, Thhalv10001313m.g, Thhalv10005369m.g, Thhalv10026462m.g, Thhalv10011161m.g, Thhalv10007861m.g, Thhalv10011054m.g, Thhalv10025350m.g, Thhalv10026004m.g, Thhalv10014968m.g, Thhalv10024593m.g, Thhalv10014310m.g, Thhalv10010477m.g, Thhalv10006183m.g, Thhalv10028262m.g, Thhalv10008201m.g, Thhalv10017882m.g, Thhalv10008559m.g, Thhalv10003262m.g, Thhalv10020101m.g, Thhalv10016596m.g,
Thhalv10022493m.g, Thhalv10003294m.g, Thhalv10026238m.g, Thhalv10011996m.g, Thhalv10020602m.g, Thhalv10015871m.g, Thhalv10021147m.g, Thhalv10017135m.g, Thhalv10010295m.g, Thhalv10014286m.g, Thhalv10028983m.g, Thhalv10007608m.g, Thhalv10026280m.g, Thhalv10006440m.g, Thhalv10020828m.g, Thhalv10010433m.g, Thhalv10006389m.g, Thhalv10025826m.g, Thhalv10005320m.g, Thhalv10012288m.g, Thhalv10018942m.g, Thhalv10021799m.g, Thhalv10020114m.g, Thhalv10008859m.g, Thhalv10009321m.g,
Thhalv10020803m.g, Thhalv10028864m.g, Thhalv10013023m.g, Thhalv10001426m.g, Thhalv10007188m.g, Thhalv10010548m.g, Thhalv10028368m.g, Thhalv10026548m.g, Thhalv10020819m.g, Thhalv10026549m.g, Thhalv10025186m.g, Thhalv10013015m.g, Thhalv10007283m.g, Thhalv10024864m.g, Thhalv10009015m.g, Thhalv10012953m.g, Thhalv10005202m.g, Thhalv10006304m.g, Thhalv10011177m.g, Thhalv10010228m.g, Thhalv10003575m.g, Thhalv10001936m.g, Thhalv10012609m.g, Thhalv10025560m.g, Thhalv10005407m.g,
Thhalv10010185m.g, Thhalv10023366m.g, Thhalv10018270m.g, Thhalv10002490m.g, Thhalv10010460m.g, Thhalv10012329m.g, Thhalv10009379m.g, Thhalv10017177m.g, Thhalv10003601m.g, Thhalv10028160m.g, Thhalv10028437m.g, Thhalv10012783m.g, Thhalv10026253m.g, Thhalv10023240m.g, Thhalv10006636m.g, Thhalv10020417m.g, Thhalv10022527m.g, Thhalv10025086m.g, Thhalv10005464m.g, Thhalv10013295m.g, Thhalv10026097m.g, Thhalv10028524m.g, Thhalv10026784m.g, Thhalv10010108m.g, Thhalv10024457m.g,
Thhalv10002114m.g, Thhalv10026011m.g, Thhalv10026445m.g, Thhalv10002492m.g, Thhalv10028274m.g, Thhalv10012064m.g, Thhalv10021159m.g, Thhalv10017765m.g, Thhalv10018267m.g, Thhalv10019434m.g, Thhalv10023156m.g, Thhalv10024708m.g, Thhalv10006173m.g, Thhalv10008916m.g, Thhalv10010337m.g, Thhalv10005808m.g, Thhalv10008166m.g, Thhalv10018552m.g, Thhalv10008824m.g, Thhalv10024450m.g, Thhalv10009117m.g, Thhalv10021942m.g, Thhalv10006434m.g, Thhalv10020874m.g, Thhalv10006093m.g,
Thhalv10024337m.g, Thhalv10010392m.g, Thhalv10015040m.g, Thhalv10024345m.g, Thhalv10027717m.g, Thhalv10023456m.g, Thhalv10024252m.g, Thhalv10028284m.g, Thhalv10005016m.g, Thhalv10000578m.g, Thhalv10028768m.g, Thhalv10019108m.g, Thhalv10024175m.g, Thhalv10005837m.g, Thhalv10005831m.g, Thhalv10027750m.g, Thhalv10007287m.g, Thhalv10020704m.g, Thhalv10024746m.g, Thhalv10019159m.g, Thhalv10009164m.g, Thhalv10009477m.g, Thhalv10003796m.g, Thhalv10028647m.g, Thhalv10006436m.g,
Thhalv10000738m.g, Thhalv10006348m.g, Thhalv10020073m.g, Thhalv10013724m.g, Thhalv10013484m.g, Thhalv10026899m.g, Thhalv10019233m.g, Thhalv10005977m.g, Thhalv10005453m.g, Thhalv10023594m.g, Thhalv10012929m.g, Thhalv10015650m.g, Thhalv10013299m.g, Thhalv10015952m.g, Thhalv10003765m.g, Thhalv10016271m.g, Thhalv10018849m.g, Thhalv10000167m.g, Thhalv10025433m.g, Thhalv10026337m.g, Thhalv10000194m.g, Thhalv10011789m.g, Thhalv10023612m.g, Thhalv10014743m.g, Thhalv10024627m.g,
Thhalv10008190m.g, Thhalv10013477m.g, Thhalv10002433m.g, Thhalv10005495m.g, Thhalv10014295m.g, Thhalv10006151m.g, Thhalv10022379m.g, Thhalv10005107m.g, Thhalv10028937m.g, Thhalv10018146m.g, Thhalv10004604m.g, Thhalv10028869m.g, Thhalv10001421m.g, Thhalv10027589m.g, Thhalv10025359m.g, Thhalv10021296m.g, Thhalv10014504m.g, Thhalv10025570m.g, Thhalv10025374m.g, Thhalv10021563m.g, Thhalv10012895m.g, Thhalv10008683m.g, Thhalv10022004m.g, Thhalv10016286m.g, Thhalv10007654m.g,
Thhalv10010679m.g, Thhalv10000852m.g, Thhalv10013283m.g, Thhalv10016137m.g, Thhalv10016807m.g, Thhalv10022525m.g, Thhalv10003446m.g, Thhalv10017990m.g, Thhalv10006009m.g, Thhalv10026651m.g, Thhalv10001498m.g, Thhalv10010381m.g, Thhalv10019789m.g, Thhalv10025247m.g, Thhalv10010201m.g, Thhalv10021179m.g, Thhalv10027503m.g, Thhalv10027111m.g, Thhalv10000731m.g, Thhalv10013654m.g, Thhalv10025795m.g, Thhalv10006101m.g, Thhalv10028370m.g, Thhalv10009964m.g, Thhalv10016089m.g,
Thhalv10027483m.g, Thhalv10009671m.g, Thhalv10018574m.g, Thhalv10009033m.g, Thhalv10008452m.g, Thhalv10027929m.g, Thhalv10006410m.g, Thhalv10016015m.g, Thhalv10015784m.g, Thhalv10026660m.g, Thhalv10005804m.g, Thhalv10010119m.g, Thhalv10018026m.g, Thhalv10007707m.g, Thhalv10025007m.g, Thhalv10025164m.g, Thhalv10012649m.g, Thhalv10027021m.g, Thhalv10001339m.g, Thhalv10021768m.g, Thhalv10011281m.g, Thhalv10006499m.g, Thhalv10027047m.g, Thhalv10018756m.g, Thhalv10017014m.g,
Thhalv10028342m.g, Thhalv10010367m.g, Thhalv10015680m.g, Thhalv10000300m.g, Thhalv10016652m.g, Thhalv10006115m.g, Thhalv10004256m.g, Thhalv10027729m.g, Thhalv10009970m.g, Thhalv10010888m.g, Thhalv10006570m.g, Thhalv10013569m.g, Thhalv10027738m.g, Thhalv10022294m.g, Thhalv10018990m.g, Thhalv10021839m.g, Thhalv10020559m.g, Thhalv10002446m.g, Thhalv10026397m.g, Thhalv10010281m.g, Thhalv10027059m.g, Thhalv10015395m.g, Thhalv10003556m.g, Thhalv10022581m.g, Thhalv10008208m.g,
Thhalv10013198m.g, Thhalv10002108m.g, Thhalv10011215m.g, Thhalv10021837m.g, Thhalv10015802m.g, Thhalv10009327m.g, Thhalv10001695m.g, Thhalv10013117m.g, Thhalv10009644m.g, Thhalv10025386m.g, Thhalv10008668m.g, Thhalv10008134m.g, Thhalv10004956m.g, Thhalv10005471m.g, Thhalv10005256m.g, Thhalv10006150m.g, Thhalv10016667m.g, Thhalv10025263m.g, Thhalv10015291m.g, Thhalv10020338m.g, Thhalv10007930m.g, Thhalv10027072m.g, Thhalv10017193m.g, Thhalv10008472m.g, Thhalv10012809m.g,
Thhalv10022040m.g, Thhalv10011372m.g, Thhalv10017095m.g, Thhalv10007884m.g, Thhalv10028400m.g, Thhalv10006052m.g, Thhalv10028551m.g, Thhalv10007826m.g, Thhalv10006867m.g, Thhalv10001225m.g, Thhalv10008404m.g, Thhalv10000956m.g, Thhalv10011478m.g, Thhalv10021526m.g, Thhalv10025802m.g, Thhalv10000312m.g, Thhalv10015103m.g, Thhalv10009985m.g, Thhalv10013373m.g, Thhalv10016654m.g, Thhalv10027107m.g, Thhalv10021487m.g, Thhalv10022015m.g, Thhalv10014534m.g, Thhalv10013967m.g,
Thhalv10006903m.g, Thhalv10009682m.g, Thhalv10021217m.g, Thhalv10022562m.g, Thhalv10015202m.g, Thhalv10004678m.g, Thhalv10026260m.g, Thhalv10001881m.g, Thhalv10028842m.g, Thhalv10007501m.g, Thhalv10025691m.g, Thhalv10023589m.g, Thhalv10017389m.g, Thhalv10013866m.g, Thhalv10005334m.g, Thhalv10026821m.g, Thhalv10006844m.g, Thhalv10004144m.g, Thhalv10017477m.g, Thhalv10025901m.g, Thhalv10011049m.g, Thhalv10001359m.g, Thhalv10009520m.g, Thhalv10022803m.g, Thhalv10019624m.g,
Thhalv10018150m.g, Thhalv10029272m.g, Thhalv10006285m.g, Thhalv10003618m.g, Thhalv10025912m.g, Thhalv10002722m.g, Thhalv10003543m.g, Thhalv10005954m.g, Thhalv10020471m.g, Thhalv10019976m.g, Thhalv10003553m.g, Thhalv10024004m.g, Thhalv10011502m.g, Thhalv10020128m.g, Thhalv10004130m.g, Thhalv10014835m.g, Thhalv10016125m.g, Thhalv10023900m.g, Thhalv10018104m.g, Thhalv10018569m.g, Thhalv10008823m.g, Thhalv10022521m.g, Thhalv10011316m.g, Thhalv10002099m.g, Thhalv10029166m.g,
Thhalv10018229m.g, Thhalv10007735m.g, Thhalv10022432m.g, Thhalv10013151m.g, Thhalv10017331m.g, Thhalv10026273m.g, Thhalv10026272m.g, Thhalv10024723m.g, Thhalv10021740m.g, Thhalv10007126m.g, Thhalv10016302m.g, Thhalv10001494m.g, Thhalv10009257m.g, Thhalv10014588m.g, Thhalv10001667m.g, Thhalv10008608m.g, Thhalv10023525m.g, Thhalv10009731m.g, Thhalv10026170m.g, Thhalv10019786m.g, Thhalv10015444m.g, Thhalv10004765m.g, Thhalv10026587m.g, Thhalv10007065m.g, Thhalv10009411m.g,
Thhalv10003627m.g, Thhalv10024401m.g, Thhalv10008932m.g, Thhalv10005590m.g, Thhalv10022236m.g, Thhalv10020030m.g, Thhalv10002675m.g, Thhalv10025588m.g, Thhalv10005715m.g, Thhalv10003711m.g, Thhalv10020627m.g, Thhalv10000085m.g, Thhalv10022392m.g, Thhalv10010256m.g, Thhalv10009144m.g, Thhalv10024831m.g, Thhalv10001247m.g, Thhalv10010064m.g, Thhalv10021106m.g, Thhalv10028857m.g, Thhalv10029076m.g, Thhalv10013981m.g, Thhalv10014387m.g, Thhalv10017614m.g, Thhalv10007678m.g,
Thhalv10003779m.g, Thhalv10009738m.g, Thhalv10017667m.g, Thhalv10014626m.g, Thhalv10024455m.g, Thhalv10004890m.g, Thhalv10010282m.g, Thhalv10018395m.g, Thhalv10005900m.g, Thhalv10027320m.g, Thhalv10016582m.g, Thhalv10007183m.g, Thhalv10018180m.g, Thhalv10028584m.g, Thhalv10024115m.g, Thhalv10008159m.g, Thhalv10005325m.g, Thhalv10024903m.g, Thhalv10008926m.g, Thhalv10018306m.g, Thhalv10015815m.g, Thhalv10017703m.g, Thhalv10009681m.g, Thhalv10006737m.g, Thhalv10023083m.g,
Thhalv10022572m.g, Thhalv10009707m.g, Thhalv10001503m.g, Thhalv10020928m.g, Thhalv10004767m.g, Thhalv10021394m.g, Thhalv10015851m.g, Thhalv10026000m.g, Thhalv10006833m.g, Thhalv10004994m.g, Thhalv10019986m.g, Thhalv10002449m.g, Thhalv10000376m.g, Thhalv10025380m.g, Thhalv10015744m.g, Thhalv10010448m.g, Thhalv10017822m.g, Thhalv10024634m.g, Thhalv10023383m.g, Thhalv10011303m.g, Thhalv10006702m.g, Thhalv10009828m.g, Thhalv10015320m.g, Thhalv10019066m.g, Thhalv10028638m.g,
Thhalv10013311m.g, Thhalv10001413m.g, Thhalv10015166m.g, Thhalv10007961m.g, Thhalv10029407m.g, Thhalv10003252m.g, Thhalv10007899m.g, Thhalv10005127m.g, Thhalv10011571m.g, Thhalv10009978m.g, Thhalv10001876m.g, Thhalv10015079m.g, Thhalv10005164m.g, Thhalv10012753m.g, Thhalv10015186m.g, Thhalv10026290m.g, Thhalv10026942m.g, Thhalv10018762m.g, Thhalv10013206m.g, Thhalv10026891m.g, Thhalv10025348m.g, Thhalv10028803m.g, Thhalv10011292m.g, Thhalv10012466m.g, Thhalv10011513m.g,
Thhalv10007703m.g, Thhalv10008942m.g, Thhalv10004944m.g, Thhalv10006293m.g, Thhalv10013011m.g, Thhalv10027183m.g, Thhalv10020102m.g, Thhalv10001430m.g, Thhalv10024251m.g, Thhalv10014355m.g, Thhalv10004830m.g, Thhalv10018994m.g, Thhalv10004975m.g, Thhalv10023606m.g, Thhalv10006695m.g, Thhalv10025322m.g, Thhalv10008967m.g, Thhalv10020293m.g, Thhalv10014049m.g, Thhalv10013696m.g, Thhalv10021434m.g, Thhalv10007288m.g, Thhalv10024302m.g, Thhalv10010989m.g, Thhalv10023826m.g,
Thhalv10009914m.g, Thhalv10019690m.g, Thhalv10028386m.g, Thhalv10009421m.g, Thhalv10004757m.g, Thhalv10021197m.g, Thhalv10023830m.g, Thhalv10014088m.g, Thhalv10000556m.g, Thhalv10012923m.g, Thhalv10010523m.g, Thhalv10006579m.g, Thhalv10028843m.g, Thhalv10002682m.g, Thhalv10003839m.g, Thhalv10022704m.g, Thhalv10005456m.g, Thhalv10009017m.g, Thhalv10014122m.g, Thhalv10009362m.g, Thhalv10002311m.g, Thhalv10023504m.g, Thhalv10016950m.g, Thhalv10006114m.g, Thhalv10022565m.g,
Thhalv10005794m.g, Thhalv10016771m.g, Thhalv10008490m.g, Thhalv10010760m.g, Thhalv10004147m.g, Thhalv10008878m.g, Thhalv10000729m.g, Thhalv10024212m.g, Thhalv10023031m.g, Thhalv10015601m.g, Thhalv10021380m.g, Thhalv10008373m.g, Thhalv10001427m.g, Thhalv10006738m.g, Thhalv10005797m.g, Thhalv10024181m.g, Thhalv10001610m.g, Thhalv10018351m.g, Thhalv10025804m.g, Thhalv10014948m.g, Thhalv10021635m.g, Thhalv10002172m.g, Thhalv10002403m.g, Thhalv10012803m.g, Thhalv10015791m.g,
Thhalv10004491m.g, Thhalv10022795m.g, Thhalv10006171m.g, Thhalv10012699m.g, Thhalv10026362m.g, Thhalv10014107m.g, Thhalv10028465m.g, Thhalv10011337m.g, Thhalv10016081m.g, Thhalv10013075m.g, Thhalv10021641m.g, Thhalv10018287m.g, Thhalv10021622m.g, Thhalv10009853m.g, Thhalv10016684m.g, Thhalv10008970m.g, Thhalv10011067m.g, Thhalv10029275m.g, Thhalv10021157m.g, Thhalv10023869m.g, Thhalv10007504m.g, Thhalv10013637m.g
